Organism: Mus musculus (translated from human by orthology)
Evidence: text mining, prediction, high-throughput screens or automatic expansion of pathway diagrams; not curated as such by hand

Text-mined or predicted regulation:
Tp53 (Cellular tumor antigen p53) regulates transcription of [this gene product] [PAZAR, DoRothEA confidence D; PMID 21394211]
Transcription factors without a cited paper, each regulates transcription of [this gene product]: Cebpa, Egr1, Esr1, Ets1, Gata3, Spi1, Stat1, Tfap2c [PAZAR, DoRothEA confidence D]; Ctcf, Nfya, Nfyb, Zeb1 [ENCODE-proximal]; Fos [ENCODE-proximal, PAZAR, DoRothEA confidence D]; Irf3 [ReMap, DoRothEA confidence D]; Mitf [JASPAR, PAZAR, DoRothEA confidence C]

Target: Nipal3
Identifier: Q8BGN5
Protein name: NIPA-like protein 3